Organism: Gelidibacter maritimus. Proteins placed by automatic annotation (unreviewed entries).

Sub-pathway: D-alanine from L-alanine
Step 1 of 1: alanine racemase (EC 5.1.1.1). Genes: alr (H3Z82_14385, A0A7W2M748)
  L-alanine = D-alanine [RHEA:20249]

Pathway: D-alanine biosynthesis (amino-acid biosynthesis) in Gelidibacter maritimus.
